Organism: Pseudonocardia thermophila. Proteins placed by automatic annotation (unreviewed entries).

Sub-pathway: isopentenyl diphosphate from 1-deoxy-D-xylulose 5-phosphate
Step 1 of 6: 1-deoxy-D-xylulose-5-phosphate reductoisomerase (EC 1.1.1.267). Genes: dxr (SAMN05443637_12355, A0A1M6ZDI0)
  2-C-methyl-D-erythritol 4-phosphate + NADP(+) = 1-deoxy-D-xylulose 5-phosphate + NADPH + H(+) [RHEA:13717]
Step 3 of 6: 4-(cytidine 5'-diphospho)-2-C-methyl-D-erythritol kinase (EC 2.7.1.148). Genes: ispE (SAMN05443637_10591, A0A1M6RPJ5)
  4-CDP-2-C-methyl-D-erythritol + ATP = 4-CDP-2-C-methyl-D-erythritol 2-phosphate + ADP + H(+) [RHEA:18437]
Step 4 of 6: 2-C-methyl-D-erythritol 2,4-cyclodiphosphate synthase (EC 4.6.1.12). Genes: ispF (SAMN05443637_110200, A0A1M6UNJ8)
  4-CDP-2-C-methyl-D-erythritol 2-phosphate = 2-C-methyl-D-erythritol 2,4-cyclic diphosphate + CMP [RHEA:23864]
Step 5 of 6: (E)-4-hydroxy-3-methylbut-2-enyl-diphosphate synthase (flavodoxin) (EC 1.17.7.3). Genes: ispG (SAMN05443637_12353, A0A1M6ZCX5)
  (2E)-4-hydroxy-3-methylbut-2-enyl diphosphate + oxidized [flavodoxin] + H2O + 2 H(+) = 2-C-methyl-D-erythritol 2,4-cyclic diphosphate + reduced [flavodoxin] [RHEA:43604]
Step 6 of 6: 4-hydroxy-3-methylbut-2-enyl diphosphate reductase (EC 1.17.7.4). Genes: ispH (SAMN05443637_114180, A0A1M6WHP4)
  isopentenyl diphosphate + 2 oxidized [2Fe-2S]-[ferredoxin] + H2O = (2E)-4-hydroxy-3-methylbut-2-enyl diphosphate + 2 reduced [2Fe-2S]-[ferredoxin] + 2 H(+) [RHEA:24488]
  dimethylallyl diphosphate + 2 oxidized [2Fe-2S]-[ferredoxin] + H2O = (2E)-4-hydroxy-3-methylbut-2-enyl diphosphate + 2 reduced [2Fe-2S]-[ferredoxin] + 2 H(+) [RHEA:24825]

Pathway: isopentenyl diphosphate biosynthesis via DXP pathway (isoprenoid biosynthesis) in Pseudonocardia thermophila.
